GMP biosynthesis via salvage pathway in Actibacterium lipolyticum

Class: Purine metabolism. Proteins placed by automatic annotation (unreviewed entries).

Sub-pathway: GMP from guanine
Step 1 of 1: hypoxanthine phosphoribosyltransferase (EC 2.4.2.8); xanthine phosphoribosyltransferase (EC 2.4.2.22). Genes: gpt (COL8621_02006, A0A238KIM7)
  IMP + diphosphate = hypoxanthine + 5-phospho-alpha-D-ribose 1-diphosphate [RHEA:17973]
  GMP + diphosphate = guanine + 5-phospho-alpha-D-ribose 1-diphosphate [RHEA:25424]
  XMP + diphosphate = xanthine + 5-phospho-alpha-D-ribose 1-diphosphate [RHEA:10800]
